Glycerol degradation via glycerol kinase pathway in Oceanibacterium hippocampi

Class: Polyol metabolism. Proteins placed by automatic annotation (unreviewed entries).

Sub-pathway: sn-glycerol 3-phosphate from glycerol
Step 1 of 1: glycerol kinase (EC 2.7.1.30). Genes: glpK (OCH7691_02135, A0A1Y5SX91)
  glycerol + ATP = sn-glycerol 3-phosphate + ADP + H(+) [RHEA:21644]
